Monobactam biosynthesis - Fervidibacillus albus
KEGG pathway faf00261
Organism: Fervidibacillus albus (Prokaryotes > Bacteria > Bacilli > Fervidibacillus)
Derived from the reference map by orthology, which does not show that the pathway is active here.
Only part of this genome's gene assignments is listed here.
Class: Metabolism > Biosynthesis of other secondary metabolites

Reactions:
- L-Aspartate => 4-Phospho-L-aspartate. ATP + L-Aspartate <=> ADP + 4-Phospho-L-aspartate (R00480, EC 2.7.2.4). Catalysed by aspartate kinase: OE104_02395, dapG (OE104_05470).
- Sulfate => Adenylyl sulfate. ATP + Sulfate <=> Diphosphate + Adenylyl sulfate (R00529, EC 2.7.7.4). Catalysed by sulfate adenylyltransferase: sat (OE104_06350), sat (OE104_14565).
- Pyruvate + L-Aspartate 4-semialdehyde => (2S,4S)-4-Hydroxy-2,3,4,5-tetrahydrodipicolinate. L-Aspartate 4-semialdehyde + Pyruvate <=> (2S,4S)-4-Hydroxy-2,3,4,5-tetrahydrodipicolinate + H2O (R10147, EC 4.3.3.7). Catalysed by 4-hydroxy-tetrahydrodipicolinate synthase: dapA (OE104_05475), hpaI (OE104_06425).
- (2S,4S)-4-Hydroxy-2,3,4,5-tetrahydrodipicolinate => 2,3,4,5-Tetrahydrodipicolinate. 2,3,4,5-Tetrahydrodipicolinate + NAD+ + H2O <=> (2S,4S)-4-Hydroxy-2,3,4,5-tetrahydrodipicolinate + NADH + H+ (R04198, EC 1.17.1.8). Catalysed by 4-hydroxy-tetrahydrodipicolinate reductase: dapB (OE104_04445).
- (2S,4S)-4-Hydroxy-2,3,4,5-tetrahydrodipicolinate => 2,3,4,5-Tetrahydrodipicolinate. 2,3,4,5-Tetrahydrodipicolinate + NADP+ + H2O <=> (2S,4S)-4-Hydroxy-2,3,4,5-tetrahydrodipicolinate + NADPH + H+ (R04199, EC 1.17.1.8). Catalysed by 4-hydroxy-tetrahydrodipicolinate reductase: dapB.

Other genes on the map:
- asd (OE104_05465): aspartate-semialdehyde dehydrogenase [K00133; EC 1.2.1.11]
